One subsystem of cokagem C.okamuranus carotenoid curated, a genome-scale metabolic model of Cladosiphon okamuranus: 4 reactions and 15 genes.

- NAD+ + H2O + IMP ⇌ H+ + NADH + XMP in the cytosol. IMP dehydrogenase, encoded by (g3844.t1) or (g7638.t1) or (g12650.t1).
- XMP + H2O → xanthosine + phosphate in the cytosol. XMP phosphohydrolase, encoded by (g16594.t1) or (g8068.t1) or (g7123.t1) or (g8392.t1) or (g15565.t1) or (g3955.t1) or (g17078.t1).
- xanthosine + phosphate → xanthine + α-D-ribose-1-phosphate in the cytosol. Xanthosine:orthophosphate ribosyltransferase, encoded by (g5554.t1) or (g5554.t2).
- NAD+ + H2O + xanthine ⇌ NADH + urate + H+ in the cytosol. xanthine:NAD+ oxidoreductase, encoded by (g7301.t1) or (g7288.t1) or (g7300.t1).

Subsystem: inosine 5'-phosphate degradation